Aminobenzoate degradation in Cupriavidus taiwanensis LMG 19424
Subsystem of Path2Models BMID000000140783, a genome-scale metabolic model of Cupriavidus taiwanensis LMG 19424. It holds 15 reactions and 24 genes.
The model assigns no subsystems; reactions are grouped by the KEGG pathway of their KEGG reaction, so a group may be only a fragment of its pathway. Arrows are two-way because the pipeline did not curate directions.

1. (S)-3-Hydroxybutanoyl-CoA hydro-lyase (MNXR1863_i), EC 4.2.1.-, 4.2.1.116, 4.2.1.17, 4.2.1.55
   H2O + crotonoyl-CoA(4-) ⇌ (S)-3-hydroxybutanoyl-CoA(4-)  (intracellular)
   Genes: RALTA_RS00420 [RALTA_A0085] or RALTA_RS07595 [RALTA_A1582] or RALTA_RS08840 [RALTA_A1835] or RALTA_RS13445 [RALTA_A2759] or RALTA_RS18150 [RALTA_B0499] or RALTA_RS18160 [RALTA_B0501] or MetaCyc_GJNE_4307_MONOMER or MetaCyc_GJNE_1557_MONOMER or MetaCyc_GJNE_1561_MONOMER

2. 4-Nitrophenyl phosphate phosphohydrolase (MNXR6332_i), EC 3.1.3.1, 3.1.3.2, 3.1.3.41
   H2O + 4-nitrophenyl phosphate ⇌ H(+) + 4-nitrophenolate + phosphate  (intracellular)
   Genes: RALTA_RS19150 [RALTA_B0704] or RALTA_RS21135 [RALTA_B1143]

3. anthranilyl-CoA,NADH:oxygen oxidoreductase (de-aromatizing) (MNXR59580_i), EC 1.14.13.40
   H2O + 2 NAD(+) + 2-Amino-5-oxo-cyclohex-1-enecarboxy-CoA ⇌ H(+) + 2 NADH(2-) + anthraniloyl-CoA(4-) + dioxygen  (intracellular)
   Genes: RALTA_RS09655 [RALTA_A1992]

4. anthranilyl-CoA,NADH:oxygen oxidoreductase (de-aromatizing) (MNXR56763_i), EC 1.14.13.40
   H2O + 2 NADP(+) + 2-Amino-5-oxo-cyclohex-1-enecarboxy-CoA ⇌ H(+) + anthraniloyl-CoA(4-) + dioxygen + 2 NADPH  (intracellular)
   Genes: RALTA_RS09655 [RALTA_A1992]

5. Anthranilate:CoA ligase (AMP-forming) (MNXR8589_i), EC 6.2.1.32
   diphosphate(3-) + anthraniloyl-CoA(4-) + AMP ⇌ CoA + anthranilate + ATP  (intracellular)
   Genes: RALTA_RS09635 [RALTA_A1988]

6. phenol,NADPH:oxogen oxidoreductase (2-hydroxylating) (MNXR7488_i), EC 1.14.13.7
   H(+) + phenol + dioxygen + NADPH ⇌ catechol + H2O + NADP(+)  (intracellular)
   Genes: MetaCyc_GJNE_5889_MONOMER

7. 4-Hydroxybenzaldehyde:NADP+ oxidoreductase (MNXR10055_i), EC 1.2.1.-, 1.2.1.64, 1.2.1.7
   H2O + NADP(+) + 4-hydroxybenzaldehyde ⇌ 2 H(+) + 4-hydroxybenzoate + NADPH  (intracellular)

8. 4-Hydroxybenzoate:CoA ligase (AMP-forming) (MNXR8588_i), EC 6.2.1.27
   diphosphate(3-) + AMP + 4-hydroxybenzoyl-CoA(4-) ⇌ CoA + 4-hydroxybenzoate + ATP  (intracellular)
   Genes: RALTA_RS09630 [RALTA_A1987] or MetaCyc_GJNE_4812_MONOMER

9. 1,2,4-trihydroxybenzene:NAD oxidoreductase (MNXR6990_i), EC 1.6.5.7
   H(+) + benzene-1,2,4-triol + NAD(+) ⇌ 2 H(+) + NADH(2-) + 2-hydroxy-1,4-benzoquinone  (intracellular)

10. Benzoyl phosphate phosphohydrolase (MNXR59251_i), EC 3.6.1.7
   H2O + Benzoyl phosphate ⇌ 2 H(+) + benzoate + phosphate  (intracellular)
   Genes: RALTA_RS13535 [RALTA_A2778]

11. benzoate:CoA ligase (AMP-forming) (MNXR9744_i), EC 6.2.1.25
   diphosphate(3-) + AMP + benzoyl-CoA ⇌ CoA + benzoate + ATP  (intracellular)
   Genes: RALTA_RS06350 [RALTA_A1325] or RALTA_RS23425 [RALTA_B1617]

12. Nitrile aminohydrolase (MNXR9872_i), EC 3.5.5.1, 3.5.5.5, 3.5.5.7
   2 H2O + benzonitrile ⇌ NH4(+) + benzoate  (intracellular)
   Genes: RALTA_RS05270 [RALTA_A1105]

13. Acylamide aminohydrolase (MNXR9831_i), EC 3.5.1.13, 3.5.1.4, 3.5.5.1
   H2O + benzamide ⇌ NH4(+) + benzoate  (intracellular)
   Genes: RALTA_RS23210 [RALTA_B1573] or RALTA_RS25575 [RALTA_B2079]

14. mandelate racemase (MNXR6778_i), EC 5.1.2.2
   (S)-mandelate ⇌ (R)-mandelate  (intracellular)
   Genes: MetaCyc_GJNE_1731_MONOMER

15. benzoyl-CoA:acceptor oxidoreductase (MNXR56609_i), EC 1.3.7.9
   2 H(+) + reduced ferredoxin + 4-hydroxybenzoyl-CoA(4-) ⇌ oxidized ferredoxin + H2O + benzoyl-CoA  (intracellular)
   Genes: MetaCyc_GJNE_3794_MONOMER